One subsystem of EMBL GEMs Methylobacter tundripaludum SV96, a genome-scale metabolic model of Methylobacter tundripaludum SV96: 13 reactions and 15 genes.
The model file names no subsystems; reactions are grouped by the subsystem or pathway that their identifiers have in BiGG, VMH, KEGG or MetaCyc, so a group may be only a fragment of its pathway.

- NADP+ + Beta D glucose 6 phosphate -> 6-phospho-D-glucono-1,5-lactone + H+ + NADPH in the cytosol. Beta-D-Glucose-6-phosphate NADP+ 1-oxoreductase (EC 1.1.1.49), encoded by WP_006891299.1.
- D-Glucose 6-phosphate + NADP+ <-> 6-phospho-D-glucono-1,5-lactone + H+ + NADPH in the cytosol. Glucose 6-phosphate dehydrogenase (EC 1.1.1.49), encoded by WP_006891299.1 or WP_006891896.1.
- 6-phospho-D-glucono-1,5-lactone + H2O -> 6-Phospho-D-gluconate + H+ in the cytosol. 6-phosphogluconolactonase (EC 3.1.1.31), encoded by WP_006891298.1.
- 6-Phospho-D-gluconate -> 2-Dehydro-3-deoxy-D-gluconate 6-phosphate + H2O in the cytosol. 6-phosphogluconate dehydratase (EC 4.2.1.12), encoded by WP_006891897.1.
- 2-Dehydro-3-deoxy-D-gluconate 6-phosphate -> Glyceraldehyde 3-phosphate + Pyruvate in the cytosol. 2-dehydro-3-deoxy-phosphogluconate aldolase (EC 4.1.2.55), encoded by WP_006891899.1.
- Glyceraldehyde 3-phosphate + Sedoheptulose 7-phosphate <-> D-Erythrose 4-phosphate + D-Fructose 6-phosphate in the cytosol. Transaldolase (EC 2.2.1.2), encoded by WP_006890523.1.
- Sedoheptulose 1,7-bisphosphate <-> Dihydroxyacetone phosphate + D-Erythrose 4-phosphate in the cytosol. Sedoheptulose 1,7-bisphosphate D-glyceraldehyde-3-phosphate-lyase (EC 4.1.2.13), encoded by WP_006892086.1.
- D-Erythrose 4-phosphate + D-Xylulose 5-phosphate <-> D-Fructose 6-phosphate + Glyceraldehyde 3-phosphate in the cytosol. Transketolase (EC 2.2.1.1), encoded by WP_006890526.1 or WP_006893916.1 or WP_081466862.1.
- Alpha-D-Ribose 5-phosphate + D-Xylulose 5-phosphate <-> Glyceraldehyde 3-phosphate + Sedoheptulose 7-phosphate in the cytosol. Transketolase (EC 2.2.1.1), encoded by WP_006890526.1 or WP_006893916.1 or WP_081466862.1.
- ATP + Sedoheptulose 7-phosphate -> ADP + H+ + Sedoheptulose 1,7-bisphosphate in the cytosol. Phosphofructokinase (s7p) (EC 2.7.1.11), encoded by WP_006893678.1.
- 6-Phospho-D-gluconate + NADP+ -> CO2 + NADPH + D-Ribulose 5-phosphate in the cytosol. Phosphogluconate dehydrogenase (EC 1.1.1.44), encoded by WP_006891300.1.
- D-Ribulose 5-phosphate <-> D-Xylulose 5-phosphate in the cytosol. Ribulose 5-phosphate 3-epimerase (EC 5.1.3.1), encoded by WP_006891721.1.
- Alpha-D-Ribose 5-phosphate <-> D-Ribulose 5-phosphate in the cytosol. Ribose-5-phosphate isomerase (EC 5.3.1.6), encoded by WP_006891112.1 or WP_006892639.1.

Genes: WP_006891899.1, WP_006891897.1, WP_006892086.1, WP_006891299.1, WP_006891896.1, WP_006891300.1, WP_006893678.1, WP_006891298.1, WP_006891721.1, WP_006891112.1, WP_006892639.1, WP_006890523.1, WP_006890526.1, WP_006893916.1, WP_081466862.1

Subsystem: Pentose phosphate pathway